Ubiquinone biosynthesis in Polymorphobacter multimanifer

Class: Cofactor biosynthesis. Proteins placed by automatic annotation (unreviewed entries).

Member: 4-hydroxybenzoate polyprenyltransferase (EC 2.5.1.39). Genes: ubiA (FHS79_000246, A0A841L546)
  all-trans-octaprenyl diphosphate + 4-hydroxybenzoate = 4-hydroxy-3-(all-trans-octaprenyl)benzoate + diphosphate [RHEA:27782]
Member: 2-methoxy-6-polyprenyl-1,4-benzoquinol methylase (EC 2.1.1.201); demethylmenaquinone methyltransferase (EC 2.1.1.163). Genes: ubiE (FHS79_000662, A0A841L9I8)
  a 2-methoxy-6-(all-trans-polyprenyl)benzene-1,4-diol + S-adenosyl-L-methionine = a 5-methoxy-2-methyl-3-(all-trans-polyprenyl)benzene-1,4-diol + S-adenosyl-L-homocysteine + H(+) [RHEA:28286]
  a 2-demethylmenaquinol + S-adenosyl-L-methionine = a menaquinol + S-adenosyl-L-homocysteine + H(+) [RHEA:42640]
Member: 3-demethylubiquinol 3-O-methyltransferase (EC 2.1.1.64); 2-polyprenyl-6-hydroxyphenol methylase (EC 2.1.1.222). Genes: ubiG (FHS79_001197, A0A841LB41)
  a 3-demethylubiquinol + S-adenosyl-L-methionine = a ubiquinol + S-adenosyl-L-homocysteine + H(+) [RHEA:44380]
  a 3-(all-trans-polyprenyl)benzene-1,2-diol + S-adenosyl-L-methionine = a 2-methoxy-6-(all-trans-polyprenyl)phenol + S-adenosyl-L-homocysteine + H(+) [RHEA:31411]
Member: 3-demethoxyubiquinol 3-hydroxylase (EC 1.14.99.60). Genes: coq7 (FHS79_001002, A0A841L350)
  a 5-methoxy-2-methyl-3-(all-trans-polyprenyl)benzene-1,4-diol + AH2 + O2 = a 3-demethylubiquinol + A + H2O [RHEA:50908]
Other members. Genes: FHS79_000281 (A0A841LAT3)
